Lipid metabolism > glycerolipid biosynthesis > phosphatidylethanolamine > mitochondrial phosphatidylserine decarboxylation pathway
Brassica oleracea, MapMan bin assignment (PLAZA 5.0)

Identifier: 5.2.4.3
Parent bin: Lipid metabolism > glycerolipid biosynthesis > phosphatidylethanolamine
Child terms with annotated genes: Lipid metabolism > glycerolipid biosynthesis > phosphatidylethanolamine > mitochondrial phosphatidylserine decarboxylation pathway > phosphatidylserine-transfer-dependent route (4); Lipid metabolism > glycerolipid biosynthesis > phosphatidylethanolamine > mitochondrial phosphatidylserine decarboxylation pathway > membrane juxtaposition-dependent route (7); Lipid metabolism > glycerolipid biosynthesis > phosphatidylethanolamine > mitochondrial phosphatidylserine decarboxylation pathway > phosphatidylserine decarboxylase (2)

Lipid metabolism > glycerolipid biosynthesis > phosphatidylethanolamine > mitochondrial phosphatidylserine decarboxylation pathway > phosphatidylserine-transfer-dependent route (4):
- BolC2t06533H
- BolC1t00538H
- BolC3t20976H
- BolC9t59241H

Lipid metabolism > glycerolipid biosynthesis > phosphatidylethanolamine > mitochondrial phosphatidylserine decarboxylation pathway > membrane juxtaposition-dependent route (7):
BolC3t20076H BolC8t49798H BolC6t38614H BolC1t00074H BolC6t39679H BolC2t06512H BolC3t13149H

Lipid metabolism > glycerolipid biosynthesis > phosphatidylethanolamine > mitochondrial phosphatidylserine decarboxylation pathway > phosphatidylserine decarboxylase (2):
BolC1t02533H, BolC4t25537H
